A KEGG organism pathway
Organism: Marinicellulosiphila megalodicopiae (Prokaryotes > Bacteria > other Gammaproteobacteria > Marinicellulosiphila)
Genes are placed on KEGG's reference pathway by orthology. The organism may not use every step.
Only part of this genome's gene assignments is listed here.

## Reactions
UDP-N-acetyl-alpha-D-glucosamine => UDP-2-acetamido-4-dehydro-2,6-dideoxyglucose. UDP-N-acetyl-alpha-D-glucosamine <=> UDP-2-acetamido-4-dehydro-2,6-dideoxyglucose + H2O (R10266, EC 4.2.1.135). Catalysed by UDP-N-acetylglucosamine 4,6-dehydratase: TYM08_P0676.

Name of this pathway: Teichoic acid biosynthesis - Marinicellulosiphila megalodicopiae
KEGG pathway mmeg00552
Class: Metabolism > Glycan biosynthesis and metabolism
